Protein glycosylation in Vitis vinifera

Class: Protein modification. Proteins placed by automatic annotation (unreviewed entries).

Member: alpha-1,3-mannosyl-glycoprotein 2-beta-N-acetylglucosaminyltransferase (EC 2.4.1.101). Genes: VIT_00s0972g00010 (D7SZ77), VIT_00s0585g00030 (D7TGB0), VIT_00s0921g00020 (D7TRZ8)
  N(4)-(alpha-D-Man-(1->3)-[alpha-D-Man-(1->3)-[alpha-D-Man-(1->6)]-alpha-D-Man-(1->6)]-beta-D-Man-(1->4)-beta-D-GlcNAc-(1->4)-beta-D-GlcNAc)-L-asparaginyl-[protein] (N-glucan mannose isomer 5A1,2) + UDP-N-acetyl-alpha-D-glucosamine = N(4)-{beta-D-GlcNAc-(1->2)-alpha-D-Man-(1->3)-[alpha-D-Man-(1->3)-[alpha-D-Man-(1->6)]-alpha-D-Man-(1->6)]-beta-D-Man-(1->4)-beta-D-GlcNAc-(1->4)-beta-D-GlcNAc}-L-asparaginyl-[protein] + UDP + H(+) [RHEA:11456]
Member: alpha-1,6-mannosyl-glycoprotein 2-beta-N-acetylglucosaminyltransferase (EC 2.4.1.143). Genes: VIT_12s0057g00990 (F6HHP8)
  an N(4)-{beta-D-GlcNAc-(1->2)-alpha-D-Man-(1->3)-[alpha-D-Man-(1->6)]-beta-D-Man-(1->4)-beta-D-GlcNAc-(1->4)-beta-D-GlcNAc}-L-asparaginyl-[protein] + UDP-N-acetyl-alpha-D-glucosamine = N(4)-{beta-D-GlcNAc-(1->2)-alpha-D-Man-(1->3)-[beta-D-GlcNAc-(1->2)-alpha-D-Man-(1->6)]-beta-D-Man-(1->4)-beta-D-GlcNAc-(1->4)-beta-D-GlcNAc}-L-asparaginyl-[protein] + UDP + H(+) [RHEA:12941]
Member: UDP-N-acetylglucosamine--dolichyl-phosphate N-acetylglucosaminephosphotransferase (EC 2.7.8.15). Genes: VIT_08s0007g05920 (D7TII7)
  a di-trans,poly-cis-dolichyl phosphate + UDP-N-acetyl-alpha-D-glucosamine = an N-acetyl-alpha-D-glucosaminyl-diphospho-di-trans,poly-cis-dolichol + UMP [RHEA:13289]
Member: dolichyl-phosphate beta-D-mannosyltransferase (EC 2.4.1.83). Genes: VIT_18s0001g00050 (E0CQR1)
  a di-trans,poly-cis-dolichyl phosphate + GDP-alpha-D-mannose = a di-trans,poly-cis-dolichyl beta-D-mannosyl phosphate + GDP [RHEA:21184]
Member: dolichyl-diphosphooligosaccharide--protein glycotransferase (EC 2.4.99.18). Genes: VIT_11s0016g03320 (D7TBI1), VIT_17s0053g00140 (F6HVR5), ltm1 (Q6XL70)
  a di-trans,poly-cis-dolichyl diphosphooligosaccharide + L-asparaginyl-[protein] = N(4)-(oligosaccharide-(1->4)-N-acetyl-beta-D-glucosaminyl-(1->4)-N-acetyl-beta-D-glucosaminyl)-L-asparaginyl-[protein] + a di-trans,poly-cis-dolichyl diphosphate + H(+) [RHEA:22980]
Member: GDP-Man:Man1GlcNAc2-PP-dolichol alpha-1,3-mannosyltransferase (EC 2.4.1.132); GDP-Man:Man2GlcNAc2-PP-dolichol alpha-1,6-mannosyltransferase (EC 2.4.1.257). Genes: VIT_19s0014g01190 (E0CS82)
  a beta-D-Man-(1->4)-beta-D-GlcNAc-(1->4)-alpha-D-GlcNAc-diphospho-di-trans,poly-cis-dolichol + GDP-alpha-D-mannose = an alpha-D-Man-(1->3)-beta-D-Man-(1->4)-beta-D-GlcNAc-(1->4)-alpha-D-GlcNAc-diphospho-di-trans,poly-cis-dolichol + GDP + H(+) [RHEA:29515]
  an alpha-D-Man-(1->3)-beta-D-Man-(1->4)-beta-D-GlcNAc-(1->4)-alpha-D-GlcNAc-diphospho-di-trans,poly-cis-dolichol + GDP-alpha-D-mannose = an alpha-D-Man-(1->3)-[alpha-D-Man-(1->6)]-beta-D-Man-(1->4)-beta-D-GlcNAc-(1->4)-alpha-D-GlcNAc-diphospho-di-trans,poly-cis-dolichol + GDP + H(+) [RHEA:29519]
Member: GDP-Man:Man3GlcNAc2-PP-dolichol alpha-1,2-mannosyltransferase (EC 2.4.1.131). Genes: VIT_13s0067g01320 (D7T4M4)
  an alpha-D-Man-(1->3)-[alpha-D-Man-(1->6)]-beta-D-Man-(1->4)-beta-D-GlcNAc-(1->4)-alpha-D-GlcNAc-diphospho-di-trans,poly-cis-dolichol + 2 GDP-alpha-D-mannose = an alpha-D-Man-(1->2)-alpha-D-Man-(1->2)-alpha-D-Man-(1->3)-[alpha-D-Man-(1->6)]-beta-D-Man-(1->4)-beta-D-GlcNAc-(1->4)-alpha-D-GlcNAc-diphospho-di-trans,poly-cis-dolichol + 2 GDP + 2 H(+) [RHEA:29523]
Member: ditrans,polycis-polyprenyl diphosphate synthase [(2E,6E)-farnesyl diphosphate specific] (EC 2.5.1.87). Genes: VIT_03s0063g02290 (D7TPZ2)
  n isopentenyl diphosphate + (2E,6E)-farnesyl diphosphate = a di-trans,poly-cis-polyprenyl diphosphate + n diphosphate [RHEA:53008]
Other members. Genes: VIT_18s0075g00120 (A5BCQ1), VIT_04s0023g01220 (D7SPJ2), VIT_11s0052g01060 (D7SQ92), VIT_04s0008g06480 (D7SV29), VIT_07s0031g03090 (D7SWK5), VIT_14s0108g00890 (D7SXC8), VIT_03s0088g00210 (D7T3Q6), VIT_05s0020g00400 (D7T652), VIT_19s0090g00560 (D7T7Y8), VIT_01s0010g03140 (D7TAT7), VIT_01s0010g03190 (D7TAU2), VIT_11s0016g01590 (D7TCJ4), VIT_04s0043g00760 (D7TDT9), VIT_12s0059g00640 (D7TE78), VIT_08s0007g02910 (D7TJA8), VIT_01s0026g02530 (D7TN76), VIT_03s0063g00360 (D7TPI2), VIT_03s0063g02100 (D7TPX8), VIT_14s0006g03000 (D7TT36), VIT_02s0012g02120 (D7TTR0), VIT_02s0012g02070 (D7TTR2), VIT_02s0025g01010 (D7TVB8), VIT_02s0025g02830 (D7TVT8), VIT_05s0102g00300 (D7U1P1), VIT_07s0005g03640 (D7U318), VIT_18s0122g00890 (D7UDD5), VIT_18s0001g04150 (E0CRD4), VIT_12s0028g03220 (E0CTH5), VIT_16s0050g02460 (E0CUK3), VIT_17s0000g05410 (F6GTC3), VIT_15s0021g00910 (F6GVE0), VIT_18s0089g01040 (F6GVX6), VIT_04s0023g03100 (F6GWP3), VIT_11s0052g01070 (F6GXF7), VIT_19s0014g01410 (F6H2N9), VIT_19s0014g01490 (F6H2P5), VIT_12s0034g02230 (F6H932), VIT_01s0010g03120 (F6HG81), VIT_01s0010g03290 (F6HG88), VIT_13s0158g00110 (F6HHX0), VIT_10s0003g04120 (F6HLU5), VIT_01s0026g01240 (F6HPH6), VIT_07s0005g04260 (F6HZQ5), VIT_03s0038g00820 (F6I183), VIT_14s0171g00030 (F6I5J2), Q84N23, VIT_04s0008g01270 (A0ACM8QKM6), VIT_13s0019g04410 (A0ACM8QLF9), VIT_10s0116g01710 (A0ACM8QM96)
